Acetyl-CoA biosynthesis in Calditerrivibrio nitroreducens DSM 19672

Class: Metabolic intermediate biosynthesis. Proteins placed by automatic annotation (unreviewed entries).

Sub-pathway: acetyl-CoA from acetate
Step 1 of 2: acetate kinase (EC 2.7.2.1). Genes: ackA (Calni_0765, E4TGJ5)
  acetate + ATP = acetyl phosphate + ADP [RHEA:11352]
